Organism: Mus musculus (translated from human by orthology)
Evidence: text mining, prediction, high-throughput screens or automatic expansion of pathway diagrams; not curated as such by hand

Text-mined or predicted regulation:
Transcription factors without a cited paper, each regulates transcription of [this gene product]: Cebpa, Ctcf, Fos, Foxa1, Gata3, Spi1, Stat1 [PAZAR, DoRothEA confidence D]; E2f6, Max, Usf1 [ENCODE-proximal]; Mitf [HOCOMOCO, JASPAR, PAZAR, DoRothEA confidence C]; Znf592 [ReMap, DoRothEA confidence D]

Target: Lactb2
Identifier: Q99KR3
Protein name: Endoribonuclease LACTB2